Nucleotide metabolism > pyrimidines > catabolism > dihydropyrimidine dehydrogenase (PYD1)
Lactuca sativa, MapMan bin assignment (PLAZA 5.0)

Identifier: 6.2.4.3
Parent bin: Nucleotide metabolism > pyrimidines > catabolism

Genes assigned to this bin (1):
- Lsat_1_v5_gn_0_10461
